AGORA2 Prevotella ruminicola 23: Folate metabolism
Organism: Prevotella ruminicola 23
30 reactions and 25 genes.
Reactions are grouped by the subsystem they have in other AGORA2 strains.

- chorismate + L-glutamine → 4-amino-4-deoxychorismate + L-glutamate in the cytoplasm. 4-amino-4-deoxychorismate synthase (EC 2.6.1.85), encoded by 264731.4.1408_21.peg.
- ATP + Dihydropteroate + L-glutamate → ADP + 7,8-Dihydrofolate + proton + hydrogenphosphate in the cytoplasm. dihydrofolate synthase (EC 6.3.2.12), encoded by 264731.4.413_11_19.peg.
- 7,8-Dihydrofolate + Nicotinamide adenine dinucleotide phosphate ⇌ Folate + Nicotinamide adenine dinucleotide phosphate - reduced in the cytoplasm. dihydrofolate reductase (EC 1.5.1.3), encoded by g.559.peg.742.
- 7,8-Dihydrofolate + proton + Nicotinamide adenine dinucleotide phosphate - reduced ⇌ Nicotinamide adenine dinucleotide phosphate + 5,6,7,8-Tetrahydrofolate in the cytoplasm. Dihydrofolate Reductase (EC 1.5.1.3), encoded by 264731.4.1232_12.peg.
- ATP + 4 L-glutamate + 5,6,7,8-Tetrahydrofolate → pentaglutamyl folate (THF) + ADP + 3 Water + proton + hydrogenphosphate in the cytoplasm. Folylpolyglutamate Synthetase (EC 6.3.2.17), encoded by 264731.4.peg.413.
- ATP + L-glutamate + 5,6,7,8-Tetrahydrofolate → ADP + proton + hydrogenphosphate + Tetrahydrofolyl-[Glu](2) in the cytoplasm. TetrahydrofolateL-glutamate gamma-ligase (ADP-forming) (EC 6.3.2.17), encoded by 264731.4.413_11_19.peg.
- 5-Formiminotetrahydrofolate + L-glutamate ⇌ N-Formimidoyl-L-glutamate + proton + 5,6,7,8-Tetrahydrofolate in the cytoplasm. Glutamate formiminotransferase (EC 2.1.2.5) @ Glutamate formyltransferase, encoded by g.559.peg.1274.
- Glycine + Nicotinamide adenine dinucleotide + 5,6,7,8-Tetrahydrofolate → Carbon dioxide + 5,10-Methylenetetrahydrofolate + Nicotinamide adenine dinucleotide - reduced + Ammonium in the cytoplasm. Glycine Cleavage System (EC 2.1.2.10), encoded by g.559.peg.1856.
- 5-Methyltetrahydrofolate + Nicotinamide adenine dinucleotide phosphate ⇌ 2 proton + 5,10-Methylenetetrahydrofolate + Nicotinamide adenine dinucleotide phosphate - reduced in the cytoplasm. methylenetetrahydrofolate reductase NADPH2 (EC 1.5.1.20), encoded by g.559.peg.721.
- 5,10-Methylenetetrahydrofolate + Nicotinamide adenine dinucleotide phosphate ⇌ 5,10-Methenyltetrahydrofolate + Nicotinamide adenine dinucleotide phosphate - reduced in the cytoplasm. Methylenetetrahydrofolate Dehydrogenase (NADP) (EC 1.5.1.5), encoded by g.559.peg.338 and g.559.peg.338.
- 5-formyltetrahydrofolate(2-) + proton ⇌ Water + 5,10-Methenyltetrahydrofolate in the cytoplasm. aminomethyltransferase, encoded by g.559.peg.1856.
- Water + 5,10-Methenyltetrahydrofolate ⇌ 10-Formyltetrahydrofolate + proton in the cytoplasm. Methenyltetrahydrofolate Cyclohydrolase (EC 3.5.4.9), encoded by g.559.peg.338 and g.559.peg.338.
- 10-Formyltetrahydrofolate + ATP + 4 L-glutamate → 10-formyltetrahydrofolate-[Glu](5) + ADP + 3 Water + proton + hydrogenphosphate in the cytoplasm. Folylpolyglutamate Synthetase (10Fthf) (EC 6.3.2.17), encoded by g.559.peg.2610 and g.559.peg.2610.
- 10-Formyltetrahydrofolate + Water → Formate + proton + 5,6,7,8-Tetrahydrofolate in the cytoplasm. formyltetrahydrofolate deformylase (EC 3.5.1.10), encoded by g.559.peg.2450.
- 7,8-dihydroneopterin 3-triphosphate(4-) + 3 Water → Dihydroneopterin + 2 proton + 3 hydrogenphosphate in the cytoplasm. alkaline phosphatase (Dihydroneopterin) (EC 3.1.3.1), encoded by g.559.peg.385 or g.559.peg.2298.
- Dihydroneopterin → 2-Amino-4-hydroxy-6-hydroxymethyl-7,8-dihydropteridine + glycolaldehyde in the cytoplasm. dihydroneopterin aldolase (EC 4.1.2.25), encoded by 264731.4.1239_7.peg.
- 2-Amino-4-hydroxy-6-hydroxymethyl-7,8-dihydropteridine + 4-Aminobenzoate → Dihydropteroate + Water in the cytoplasm. dihydropteroate synthase (EC 2.5.1.15), encoded by g.559.peg.1720.
- 2-Amino-4-hydroxy-6-hydroxymethyl-7,8-dihydropteridine + ATP → 2-Amino-4-hydroxy-6-hydroxymethyl-7,8-dihydropteridine diphosphate + AMP + proton in the cytoplasm. 2-amino-4-hydroxy-6-hydroxymethyldihydropteridine diphosphokinase (EC 2.7.6.3), encoded by 264731.4.1777.peg or 264731.4.993.peg.
- 2-Amino-4-hydroxy-6-hydroxymethyl-7,8-dihydropteridine diphosphate + 4-Aminobenzoate → Dihydropteroate + Diphosphate in the cytoplasm. dihydropteroate synthase (EC 2.5.1.15), encoded by 264731.4.2195.peg.
- Dihydroneopterin → 6-hydroxymethyl dihydropterin + glycolaldehyde in the cytoplasm. dihydroneopterin aldolase (EC 4.1.2.25), encoded by 264731.4.peg.1239.
- 6-hydroxymethyl dihydropterin + ATP → 6-hydroxymethyl-dihydropterin pyrophosphate + AMP + proton in the cytoplasm. 6-hydroxymethyl-dihydropterin pyrophosphokinase (EC 2.7.6.3), encoded by 264731.4.peg.1777 or 264731.4.peg.993.
- 4-Aminobenzoate + 6-hydroxymethyl-dihydropterin pyrophosphate → Dihydropteroate + Diphosphate in the cytoplasm. dihydropteroate synthase (EC 2.5.1.15), encoded by 264731.4.peg.2195.
- meso-2,6-Diaminoheptanedioate + Water + Nicotinamide adenine dinucleotide phosphate ⇌ proton + L-2-Amino-6-oxopimelate + Nicotinamide adenine dinucleotide phosphate - reduced + Ammonium in the cytoplasm. Meso-diaminopimelate D-dehydrogenase (EC 1.4.1.16), encoded by 264731.4.460.peg.
- 7,8-dihydroneopterin 3-triphosphate(4-) + Water → Dihydroneopterin monophosphate + proton + Diphosphate in the cytoplasm. Dihydroneopterin triphosphate pyrophosphatase (EC 3.6.1.-), no gene assigned.
- Dihydroneopterin monophosphate + Water → Dihydroneopterin + hydrogenphosphate in the cytoplasm. Dihydroneopterin monophosphate dephosphorylase (EC 3.6.1.-), no gene assigned.
- 5-formyltetrahydrofolate(2-) + ATP → ADP + 5,10-Methenyltetrahydrofolate + hydrogenphosphate in the cytoplasm. 5-Formethyltetrahydrofolate Cyclo-Ligase (EC 6.3.3.2), encoded by g.559.peg.512.
- GTP + Water → Formamidopyrimidine nucleoside triphosphate in the cytoplasm. GTP 7, 8-8, 9-Dihydrolase (EC 3.5.4.16), encoded by g.559.peg.264.
- Formamidopyrimidine nucleoside triphosphate + Water → 2,5-Diaminopyrimidine nucleoside triphosphate + Formate + proton in the cytoplasm. Formamidopyrimidine Nucleoside Triphosphate 7, 8-8, 9-Dihydrolase (EC 3.5.4.16), encoded by g.559.peg.264.
- 2,5-Diaminopyrimidine nucleoside triphosphate → 2,5-Diamino-6-(5-triphosphoryl-3,4-trihydroxy-2-oxopentyl)- amino-4-oxopyrimidine in the cytoplasm. GTP 7, 8-8, 9-Dihydrolase (EC 3.5.4.16), encoded by g.559.peg.264.
- 7,8-dihydroneopterin 3-triphosphate(4-) + Water → 2,5-Diamino-6-(5-triphosphoryl-3,4-trihydroxy-2-oxopentyl)- amino-4-oxopyrimidine in the cytoplasm. 2-Amino-4-Hydroxy-6- (Erythro-1, 2, 3-Trihydroxypropyl) Dihydropteridine Triphosphate 7, 8-8, 9-Dihydrolase (EC 3.5.4.16), encoded by g.559.peg.264.

Genes: 264731.4.1408_21.peg, g.559.peg.385, g.559.peg.2298, 264731.4.460.peg, g.559.peg.742, 264731.4.1232_12.peg, 264731.4.413_11_19.peg, 264731.4.1239_7.peg, 264731.4.peg.1239, g.559.peg.1720, 264731.4.peg.2195, 264731.4.2195.peg, g.559.peg.1856, 264731.4.peg.413, g.559.peg.2610, g.559.peg.512, g.559.peg.2450, g.559.peg.1274, 264731.4.1777.peg, 264731.4.993.peg, 264731.4.peg.1777, 264731.4.peg.993, g.559.peg.721, g.559.peg.338, g.559.peg.264